7,8-dihydroneopterin triphosphate biosynthesis in Panthera tigris altaica

Class: Cofactor biosynthesis. Proteins placed by automatic annotation (unreviewed entries).

Sub-pathway: 7,8-dihydroneopterin triphosphate from GTP
Step 1 of 1: GTP cyclohydrolase I (EC 3.5.4.16). Genes: ENSPTIG00000014880.1 (A0A8C9KC14)
  GTP + H2O = 7,8-dihydroneopterin 3'-triphosphate + formate + H(+) [RHEA:17473]
